AMP biosynthesis via de novo pathway in Shewanella atlantica

Class: Purine metabolism. Proteins placed by automatic annotation (unreviewed entries).

Sub-pathway: AMP from IMP
Step 1 of 2: adenylosuccinate synthase (EC 6.3.4.4). Genes: purA (EKG39_06975, A0A3S0IE36), purA (EKG39_22185, A0A431VSR9)
  IMP + L-aspartate + GTP = N(6)-(1,2-dicarboxyethyl)-AMP + GDP + phosphate + 2 H(+) [RHEA:15753]
Step 2 of 2: adenylosuccinate lyase (EC 4.3.2.2). Genes: EKG39_18955 (A0A431VYA4)
  N(6)-(1,2-dicarboxyethyl)-AMP = fumarate + AMP [RHEA:16853]
  (2S)-2-[5-amino-1-(5-phospho-beta-D-ribosyl)imidazole-4-carboxamido]succinate = 5-amino-1-(5-phospho-beta-D-ribosyl)imidazole-4-carboxamide + fumarate [RHEA:23920]
